L-arginine biosynthesis in Naganishia liquefaciens

Class: Amino-acid biosynthesis. Proteins placed by automatic annotation (unreviewed entries).

Sub-pathway: N(2)-acetyl-L-ornithine from L-glutamate
Step 1 of 4: amino-acid N-acetyltransferase (EC 2.3.1.1). Genes: NliqN6_3817 (A0A8H3YF79)
  L-glutamate + acetyl-CoA = N-acetyl-L-glutamate + CoA + H(+) [RHEA:24292]
Step 1 of 4: amino-acid N-acetyltransferase (EC 2.3.1.1); glutamate N-acetyltransferase (EC 2.3.1.35). Genes: NliqN6_6072 (A0A8H3TZE1)
  L-glutamate + acetyl-CoA = N-acetyl-L-glutamate + CoA + H(+) [RHEA:24292]
  N(2)-acetyl-L-ornithine + L-glutamate = N-acetyl-L-glutamate + L-ornithine [RHEA:15349]

Not placed at a step:
Other members. Genes: NliqN6_4678 (A0A8H3TVE8), NliqN6_4680 (A0A8H3TWS6)
